Urea degradation in Pandoraea anhela

Class: Nitrogen metabolism. Proteins placed by automatic annotation (unreviewed entries).

Sub-pathway: CO(2) and NH(3) from urea (urease route)
Step 1 of 1: urease (EC 3.5.1.5). Genes: ureC (PAN31108_00834, A0A5E4SKG9), ureB (PAN31108_00833, A0A5E4SKZ1), ureA (PAN31108_00831, A0A5E4SM60)
  urea + 2 H2O + H(+) = hydrogencarbonate + 2 NH4(+) [RHEA:20557]
